Glycolysis/gluconeogenesis in Paludibacter propionicigenes WB4
Subsystem of AGORA2 Paludibacter propionicigenes WB4, a genome-scale metabolic model of Paludibacter propionicigenes WB4, version 2.01. It holds 22 reactions and 21 genes.
Reactions are grouped by the subsystem they have in other AGORA2 strains.

1. Acetyl Coenzyme A Synthetase, EC 6.2.1.1
   Acetate + ATP + CoA → Acetyl-CoA + AMP + Diphosphate  (cytoplasm)
   Rhea 23179; KEGG R00235; MetaNetX MNXR95413

2. alcohol dehydrogenase (ethanol), EC 1.1.1.1, 1.1.1.71
   Ethanol + NAD+ ⇌ Acetaldehyde + H+ + NADH  (cytoplasm)
   Genes: PALPR_RS03960
   Rhea 25293; KEGG R00754; MetaNetX MNXR95725

3. Enolase, EC 4.2.1.11
   D-Glycerate 2-phosphate ⇌ H2O + Phosphoenolpyruvate  (cytoplasm)
   Genes: PALPR_RS05200
   Rhea 10167; KEGG R00658; MetaNetX MNXR97932

4. Pyruvate Kinase, EC 2.7.1.40
   ADP + H+ + Phosphoenolpyruvate → ATP + Pyruvate  (cytoplasm)
   Genes: PALPR_RS11210
   Rhea 18160; KEGG R00200; MetaNetX MNXR103371

5. Pyruvate,phosphate dikinase., EC 2.7.9.1
   ATP + phosphate + Pyruvate → AMP + H+ + Phosphoenolpyruvate + Diphosphate  (cytoplasm)
   Genes: PALPR_RS00495
   MetaNetX MNXR4389

6. phosphoenolpyruvate synthase, EC 2.7.9.2
   ATP + H2O + Pyruvate → AMP + 2 H+ + Phosphoenolpyruvate + phosphate  (cytoplasm)
   Genes: PALPR_RS01690
   MetaNetX MNXR4414

7. aldose 1-epimerase (glucose), reversible, EC 5.1.3.3
   beta D-glucose ⇌ D-glucose  (cytoplasm)
   Genes: PALPR_RS10690 or PALPR_RS03690 or PALPR_RS13825
   MetaNetX MNXR93728

8. Hexokinase (D-Glucose:ATP), EC 2.7.1.1, 2.7.1.2
   ATP + D-glucose → ADP + D-Glucose 6-phosphate + H+  (cytoplasm)
   Genes: PALPR_RS00900
   Rhea 17828; KEGG R00299; MetaNetX MNXR100612

9. alpha-D-Glucose 6-phosphate ketol-isomerase, EC 5.3.1.9
   D-Glucose 6-phosphate ⇌ beta-D-glucose 6-phosphate  (cytoplasm)
   Genes: PALPR_RS15150
   MetaNetX MNXR69084

10. beta-D-Glucose 6-phosphate ketol-isomerase, EC 5.3.1.9
   beta-D-glucose 6-phosphate ⇌ D-Fructose 6-phosphate  (cytoplasm)
   Genes: PALPR_RS15150
   MetaNetX MNXR82946

11. Phosphofructokinase, EC 2.7.1.11
   ATP + D-Fructose 6-phosphate → ADP + D-Fructose 1,6-bisphosphate + H+  (cytoplasm)
   Genes: PALPR_RS13925
   MetaNetX MNXR102507

12. Fructose-Bisphosphate Aldolase, EC 4.1.2.13
   D-Fructose 1,6-bisphosphate ⇌ Dihydroxyacetone phosphate + Glyceraldehyde 3-phosphate  (cytoplasm)
   Genes: PALPR_RS09620 or PALPR_RS09635
   Rhea 14732; KEGG R01068; MetaNetX MNXR99459

13. Triose-Phosphate Isomerase, EC 5.3.1.1
   Dihydroxyacetone phosphate ⇌ Glyceraldehyde 3-phosphate  (cytoplasm)
   Genes: PALPR_RS06305 or PALPR_RS06310
   KEGG R01015; MetaNetX MNXR104918

14. Glyceraldehyde-3-Phosphate Dehydrogenase, EC 1.2.1.12, 1.2.1.59
   Glyceraldehyde 3-phosphate + NAD+ + phosphate ⇌ 3-Phospho-D-glyceroyl phosphate + H+ + NADH  (cytoplasm)
   Genes: PALPR_RS06890
   Rhea 10303; KEGG R01061; MetaNetX MNXR100040

15. Phosphoglycerate Kinase, EC 2.7.2.3
   3-Phospho-D-glycerate + ATP ⇌ 3-Phospho-D-glyceroyl phosphate + ADP  (cytoplasm)
   Genes: PALPR_RS13035
   Rhea 14804; KEGG R01512; MetaNetX MNXR102538

16. Glucose-6-Phosphate Isomerase, EC 5.3.1.9
   D-Glucose 6-phosphate ⇌ D-Fructose 6-phosphate  (cytoplasm)
   Genes: PALPR_RS15150
   MetaNetX MNXR102535

17. phosphoglucomutase, EC 5.4.2.2
   beta D-Glucose 1-phosphate ⇌ beta-D-glucose 6-phosphate  (cytoplasm)
   Genes: PALPR_RS15135
   MetaNetX MNXR6562

18. Phosphoglucomutase, EC 5.4.2.2, 5.4.2.5, 5.4.2.8
   D-Glucose 1-phosphate ⇌ D-Glucose 6-phosphate  (cytoplasm)
   Genes: PALPR_RS04220
   KEGG R08639; MetaNetX MNXR102548

19. ATPD-glucose 6-phosphotransferase, EC 2.7.1.1
   ATP + beta D-glucose → ADP + beta-D-glucose 6-phosphate + H+  (cytoplasm)
   Genes: PALPR_RS00900
   MetaNetX MNXR5673

20. pyruvate dehydrogenase (dihydrolipoamide dehydrogenase), EC 1.8.1.4
   dihydrolipoamide + NAD+ → H+ + lipoamide + NADH  (cytoplasm)
   Genes: PALPR_RS11415
   MetaNetX MNXR55548

21. Phosphofructokinase, EC 2.7.1.11
   ATP + D-Tagatose 6-phosphate → ADP + H+ + D-Tagatose 1,6-biphosphate  (cytoplasm)
   Genes: PALPR_RS13925
   MetaNetX MNXR4173

22. Phosphoglycerate Mutase, EC 5.4.2.1, 5.4.2.11, 5.4.2.12
   D-Glycerate 2-phosphate ⇌ 3-Phospho-D-glycerate  (cytoplasm)
   Genes: PALPR_RS08735
   Rhea 15904; KEGG R01518; MetaNetX MNXR102547